PpGpp biosynthesis in Micromonospora chersina

Class: Purine metabolism. Proteins placed by automatic annotation (unreviewed entries).

Sub-pathway: ppGpp from GTP
Step 1 of 2: GTP diphosphokinase (EC 2.7.6.5). Genes: GA0070603_1742 (A0A1C6UJQ2)
  GTP + ATP = guanosine 3'-diphosphate 5'-triphosphate + AMP [RHEA:22088]
